Pentose and glucuronate interconversion in Clostridium neonatale

Class: Carbohydrate metabolism. Proteins placed by automatic annotation (unreviewed entries).

Member: glucuronate isomerase (EC 5.3.1.12). Genes: uxaC (CQ394_18460, A0A2A7MBX4)
  D-glucuronate = D-fructuronate [RHEA:13049]
  aldehydo-D-galacturonate = keto-D-tagaturonate [RHEA:27702]
Member: mannonate dehydratase (EC 4.2.1.8). Genes: uxuA (CQ394_18435, A0A2A7MCT2)
  D-mannonate = 2-dehydro-3-deoxy-D-gluconate + H2O [RHEA:20097]
